Organism: Pandoraea captiosa. Proteins placed by automatic annotation (unreviewed entries).

Sub-pathway: L-glutamate and succinate from L-arginine
Step 2 of 5: N-succinylarginine dihydrolase (EC 3.5.3.23). Genes: astB (PCA31118_00652, A0A5E4ZJV8)
  N(2)-succinyl-L-arginine + 2 H2O + 2 H(+) = N(2)-succinyl-L-ornithine + 2 NH4(+) + CO2 [RHEA:19533]
Step 4 of 5: succinylglutamate-semialdehyde dehydrogenase (EC 1.2.1.71). Genes: astD (PCA31118_00651, A0A5E4ZJY2)
  N-succinyl-L-glutamate 5-semialdehyde + NAD(+) + H2O = N-succinyl-L-glutamate + NADH + 2 H(+) [RHEA:10812]
Step 5 of 5: succinylglutamate desuccinylase (EC 3.5.1.96). Genes: astE (PCA31118_00650, A0A5E4ZLY5)
  N-succinyl-L-glutamate + H2O = L-glutamate + succinate [RHEA:15169]

Pathway: L-arginine degradation via AST pathway (amino-acid degradation) in Pandoraea captiosa.
